# Phenylalanine, tyrosine and tryptophan biosynthesis - Shewanella marisflavi
KEGG pathway smav00400
Organism: Shewanella marisflavi (Prokaryotes > Bacteria > other Gammaproteobacteria > Shewanella)
Genes are placed on KEGG's reference pathway by orthology. The organism may not use every step.
Class: Metabolism > Amino acid metabolism

[Shikimate pathway, phosphoenolpyruvate + erythrose-4P => chorismate (module M00022, complete in this genome)]
1) Phosphoenolpyruvate + D-Erythrose 4-phosphate => 2-Dehydro-3-deoxy-D-arabino-heptonate 7-phosphate. Phosphoenolpyruvate + D-Erythrose 4-phosphate + H2O <=> 2-Dehydro-3-deoxy-D-arabino-heptonate 7-phosphate + Orthophosphate (R01826, EC 2.5.1.54). Catalysed by 3-deoxy-7-phosphoheptulonate synthase: CFF01_11605, CFF01_14065, CFF01_15250.
2) 2-Dehydro-3-deoxy-D-arabino-heptonate 7-phosphate => 3-Dehydroquinate. 2-Dehydro-3-deoxy-D-arabino-heptonate 7-phosphate <=> 3-Dehydroquinate + Orthophosphate (R03083, EC 4.2.3.4). Catalysed by 3-dehydroquinate synthase: CFF01_01080.
3) 3-Dehydroquinate <=> 3-Dehydroshikimate. 3-Dehydroquinate <=> 3-Dehydroshikimate + H2O (R03084, EC 4.2.1.10). Catalysed by 3-dehydroquinate dehydratase II: aroQ (CFF01_16565).
4) 3-Dehydroshikimate <=> Shikimate. Shikimate + NADP+ <=> 3-Dehydroshikimate + NADPH + H+ (R02413, EC 1.1.1.25). Catalysed by shikimate dehydrogenase: CFF01_18485.
5) Shikimate => Shikimate 3-phosphate. ATP + Shikimate <=> ADP + Shikimate 3-phosphate (R02412, EC 2.7.1.71). Catalysed by shikimate kinase: CFF01_01075.
6) Shikimate 3-phosphate <=> 5-O-(1-Carboxyvinyl)-3-phosphoshikimate. Phosphoenolpyruvate + Shikimate 3-phosphate <=> Orthophosphate + 5-O-(1-Carboxyvinyl)-3-phosphoshikimate (R03460, EC 2.5.1.19). Catalysed by 3-phosphoshikimate 1-carboxyvinyltransferase: aroA (CFF01_09575).
7) 5-O-(1-Carboxyvinyl)-3-phosphoshikimate => Chorismate. 5-O-(1-Carboxyvinyl)-3-phosphoshikimate <=> Chorismate + Orthophosphate (R01714, EC 4.2.3.5). Catalysed by chorismate synthase: CFF01_07225.

[Tryptophan biosynthesis, chorismate => tryptophan (module M00023, complete in this genome)]
1) Chorismate => Anthranilate. Chorismate + Ammonia <=> Anthranilate + Pyruvate + H2O (R00985, EC 4.1.3.27). Catalysed by anthranilate synthase component I: CFF01_07960; anthranilate synthase component II: CFF01_07955. Alternatively: Chorismate + L-Glutamine <=> Anthranilate + Pyruvate + L-Glutamate (R00986, EC 4.1.3.27). Catalysed by anthranilate synthase component I: CFF01_07960; anthranilate synthase component II: CFF01_07955.
2) Anthranilate <=> N-(5-Phospho-D-ribosyl)anthranilate. N-(5-Phospho-D-ribosyl)anthranilate + Diphosphate <=> Anthranilate + 5-Phospho-alpha-D-ribose 1-diphosphate (R01073, EC 2.4.2.18). Catalysed by anthranilate phosphoribosyltransferase: trpD (CFF01_07950).
3) N-(5-Phospho-D-ribosyl)anthranilate <=> 1-(2-Carboxyphenylamino)-1-deoxy-D-ribulose 5-phosphate (R03509, EC 5.3.1.24). Catalysed by indole-3-glycerol phosphate synthase / phosphoribosylanthranilate isomerase: CFF01_07945.
4) 1-(2-Carboxyphenylamino)-1-deoxy-D-ribulose 5-phosphate <=> Indoleglycerol phosphate. 1-(2-Carboxyphenylamino)-1-deoxy-D-ribulose 5-phosphate <=> Indoleglycerol phosphate + CO2 + H2O (R03508, EC 4.1.1.48). Catalysed by indole-3-glycerol phosphate synthase / phosphoribosylanthranilate isomerase: CFF01_07945.
5) Indoleglycerol phosphate <=> L-Tryptophan. L-Serine + Indoleglycerol phosphate <=> L-Tryptophan + D-Glyceraldehyde 3-phosphate + H2O (R02722, EC 4.2.1.20). Catalysed by tryptophan synthase alpha chain: CFF01_07935; tryptophan synthase beta chain: trpB (CFF01_07940).

[Phenylalanine biosynthesis, chorismate => phenylpyruvate => phenylalanine (module M00024, complete in this genome)]
1) Chorismate <=> Prephenate (R01715, EC 5.4.99.5). Catalysed by chorismate mutase / prephenate dehydratase: CFF01_14040; chorismate mutase / prephenate dehydrogenase: tyrA (CFF01_14060).
2) Prephenate => Phenylpyruvate. Prephenate <=> Phenylpyruvate + H2O + CO2 (R01373, EC 4.2.1.51). Catalysed by chorismate mutase / prephenate dehydratase: CFF01_14040.
3) Phenylpyruvate <=> L-Phenylalanine. L-Phenylalanine + 2-Oxoglutarate <=> Phenylpyruvate + L-Glutamate (R00694, EC 2.6.1.1, 2.6.1.57, 2.6.1.9). Catalysed by aspartate aminotransferase: CFF01_09580; histidinol-phosphate aminotransferase: CFF01_08225; aromatic-amino-acid transaminase: CFF01_09355.

[Tyrosine biosynthesis, chorismate => HPP => tyrosine (module M00025, complete in this genome)]
1) Chorismate <=> Prephenate. Reaction R01715 (CFF01_14040, tyrA), as in step 1 of module M00024.
2) Prephenate <=> 3-(4-Hydroxyphenyl)pyruvate. Prephenate + NAD+ <=> 3-(4-Hydroxyphenyl)pyruvate + CO2 + NADH + H+ (R01728, EC 1.3.1.12). Catalysed by chorismate mutase / prephenate dehydrogenase: tyrA.
3) 3-(4-Hydroxyphenyl)pyruvate <=> L-Tyrosine. L-Tyrosine + 2-Oxoglutarate <=> 3-(4-Hydroxyphenyl)pyruvate + L-Glutamate (R00734, EC 2.6.1.1, 2.6.1.57, 2.6.1.9). Catalysed by aspartate aminotransferase: CFF01_09580; histidinol-phosphate aminotransferase: CFF01_08225; aromatic-amino-acid transaminase: CFF01_09355.

[Further reactions]
- Prephenate => L-Arogenate. Oxaloacetate + L-Arogenate <=> L-Aspartate + Prephenate (R01731, EC 2.6.1.57). Catalysed by aromatic-amino-acid transaminase: CFF01_09355.
- L-Arogenate => L-Phenylalanine. L-Arogenate <=> L-Phenylalanine + H2O + CO2 (R00691, EC 4.2.1.51). Catalysed by chorismate mutase / prephenate dehydratase: CFF01_14040.
- Indoleglycerol phosphate <=> Indole. Indoleglycerol phosphate <=> Indole + D-Glyceraldehyde 3-phosphate (R02340, EC 4.2.1.20). Catalysed by tryptophan synthase alpha chain: CFF01_07935; tryptophan synthase beta chain: trpB.
- Indole => L-Tryptophan. L-Serine + Indole <=> L-Tryptophan + H2O (R00674, EC 4.2.1.20). Catalysed by tryptophan synthase alpha chain: CFF01_07935; tryptophan synthase beta chain: trpB.
- L-Phenylalanine => L-Tyrosine. Tetrahydrobiopterin + L-Phenylalanine + Oxygen <=> Dihydrobiopterin + L-Tyrosine + H2O (R01795, EC 1.14.16.1). Catalysed by phenylalanine-4-hydroxylase: CFF01_12275.

[Modules complete in this genome]
- Shikimate pathway, phosphoenolpyruvate + erythrose-4P => chorismate (M00022)
- Tryptophan biosynthesis, chorismate => tryptophan (M00023)
- Phenylalanine biosynthesis, chorismate => phenylpyruvate => phenylalanine (M00024)
- Tyrosine biosynthesis, chorismate => HPP => tyrosine (M00025)
